Complex: Predicted complex PET100-ZNF836
Organism: Homo sapiens
Complex Portal accession: CPX-13251

Components:
1. PET100 (Protein PET100 homolog, mitochondrial, UniProt P0DJ07)
2. ZNF836 (Zinc finger protein 836, UniProt Q6ZNA1)

hu.MAP: huMAP3_15293.1
Evidence: machine learning method evidence used in automatic assertion (ECO:0008004)